Alanine and aspartate metabolism in Paraburkholderia fungorum
Subsystem of Paraburkholderia_fungorum_MAG_03_testmultiplegenomes (TheMEMOLab/SalmonMicrobialGenomeAtlas_SMGA), a genome-scale metabolic model of Paraburkholderia fungorum. It holds 10 reactions and 24 genes.

1. Alanine Racemase, EC 5.1.1.1
   L-alanine <=> D-alanine  (cytosol)
   Genes: Paraburkholderia_fungorum_MAG_03__testmultiplegenomes.RAST.CDS.4072 or Paraburkholderia_fungorum_MAG_03__testmultiplegenomes.RAST.CDS.4390

2. D-alanine--D-alanine ligase (EC 6.3.2.4)
   2 D-alanine + ATP => ADP + D-Alanyl-D-alanine + H+ + phosphate  (cytosol)
   Genes: Paraburkholderia_fungorum_MAG_03__testmultiplegenomes.RAST.CDS.302

3. D-Amino acid dehydrogenase, EC 1.4.99.1
   D-alanine + FAD + H2O => FADH2 + Ammonium + Pyruvate  (cytosol)
   Genes: Paraburkholderia_fungorum_MAG_03__testmultiplegenomes.RAST.CDS.3465

4. ala-L[c]:3-oxopropanoate aminotransferase
   2-methyl-3-oxopropanoate + L-alanine <=> (S)-3-aminoisobutyric acid + Pyruvate  (cytosol)
   Genes: Paraburkholderia_fungorum_MAG_03__testmultiplegenomes.RAST.CDS.6372 or Paraburkholderia_fungorum_MAG_03__testmultiplegenomes.RAST.CDS.3844 or Paraburkholderia_fungorum_MAG_03__testmultiplegenomes.RAST.CDS.359

5. aspartase racemase, EC 5.1.1.13
   D-aspartate <=> L-aspartate  (cytosol)
   Genes: Paraburkholderia_fungorum_MAG_03__testmultiplegenomes.RAST.CDS.4390

6. Argininosuccinate Synthase, EC 6.3.4.5
   L-aspartate + ATP + L-citrulline => AMP + N(omega)-(L-Arginino)succinate + H+ + Diphosphate  (cytosol)
   Genes: Paraburkholderia_fungorum_MAG_03__testmultiplegenomes.RAST.CDS.6185

7. Argininosuccinate Lyase, EC 4.3.2.1
   N(omega)-(L-Arginino)succinate <=> L-arginine + Fumarate  (cytosol)
   Genes: Paraburkholderia_fungorum_MAG_03__testmultiplegenomes.RAST.CDS.2167

8. Aspartate Transaminase, EC 2.6.1.1
   2-Oxoglutarate + L-aspartate <=> L-glutamate + Oxaloacetate  (cytosol)
   Genes: Paraburkholderia_fungorum_MAG_03__testmultiplegenomes.RAST.CDS.3690 or Paraburkholderia_fungorum_MAG_03__testmultiplegenomes.RAST.CDS.6597 or Paraburkholderia_fungorum_MAG_03__testmultiplegenomes.RAST.CDS.4577 or (Paraburkholderia_fungorum_MAG_03__testmultiplegenomes.RAST.CDS.2289 or Paraburkholderia_fungorum_MAG_03__testmultiplegenomes.RAST.CDS.3467 or Paraburkholderia_fungorum_MAG_03__testmultiplegenomes.RAST.CDS.1921 or Paraburkholderia_fungorum_MAG_03__testmultiplegenomes.RAST.CDS.4465 or Paraburkholderia_fungorum_MAG_03__testmultiplegenomes.RAST.CDS.5888 or Paraburkholderia_fungorum_MAG_03__testmultiplegenomes.RAST.CDS.1245 or Paraburkholderia_fungorum_MAG_03__testmultiplegenomes.RAST.CDS.606 or Paraburkholderia_fungorum_MAG_03__testmultiplegenomes.RAST.CDS.4577 or Paraburkholderia_fungorum_MAG_03__testmultiplegenomes.RAST.CDS.2017 or Paraburkholderia_fungorum_MAG_03__testmultiplegenomes.RAST.CDS.1300 or Paraburkholderia_fungorum_MAG_03__testmultiplegenomes.RAST.CDS.5795)

9. threo-3-hydroxy-L-aspartate ammonia-lyase
   threo-3-Hydroxy-L-aspartate <=> Ammonium + Oxaloacetate  (cytosol)
   Genes: Paraburkholderia_fungorum_MAG_03__testmultiplegenomes.RAST.CDS.6317

10. L-Asparagine Amidohydrolase / Cyanoamino Acid Metabolism / Nitrogen Metabolism Ec:3.5.1.1 Ec:3.5.1.38
   L-asparagine + H2O => L-aspartate + Ammonium  (cytosol)
   Genes: Paraburkholderia_fungorum_MAG_03__testmultiplegenomes.RAST.CDS.1032